Molybdopterin biosynthesis in Thermoanaerobacter kivui

Class: Cofactor biosynthesis. Proteins placed by automatic annotation (unreviewed entries).

Member: molybdopterin molybdotransferase (EC 2.10.1.1). Genes: TKV_c18690 (A0A097AT86), TKV_c18700 (A0A097AT91)
  adenylyl-molybdopterin + molybdate = Mo-molybdopterin + AMP + H(+) [RHEA:35047]
Member: GTP 3',8-cyclase (EC 4.1.99.22). Genes: moaA (TKV_c18680, A0A097AT88)
  GTP + AH2 + S-adenosyl-L-methionine = (8S)-3',8-cyclo-7,8-dihydroguanosine 5'-triphosphate + 5'-deoxyadenosine + L-methionine + A + H(+) [RHEA:49576]
Member: cyclic pyranopterin monophosphate synthase (EC 4.6.1.17). Genes: moaC (TKV_c18670, A0A097AT77)
  (8S)-3',8-cyclo-7,8-dihydroguanosine 5'-triphosphate = cyclic pyranopterin phosphate + diphosphate [RHEA:49580]
Other members. Genes: mog (TKV_c18710, A0A097AT51)
